16bestgem Desmarestia herbacea MALE: L-methionine salvage from L-homocysteine
Organism: Desmarestia herbacea
3 reactions and 5 genes.

1. Trimethylaminoacetate:L-homosysteine S-methyltransferase (2.1.1.5-RXN)
   L-homocysteine + glycine betaine => L-methionine + N,N-dimethylglycine  (cytosol)
   Genes: D_herbacea_M_contig2_4827_1

2. 5-Methyltetrahydrofolate:L-homocysteine S-methyltransferase (HOMOCYSMETB12-RXN)
   a 5-methyltetrahydrofolate + L-homocysteine => L-methionine + a tetrahydrofolate  (cytosol)
   Genes: (D_herbacea_M_contig36_9339_1) or (D_herbacea_M_contig66_13816_1)

3. Homocysteine Methyltransferase (MMUM-RXN)
   S-methyl-L-methionine + L-homocysteine => H+ + 2 L-methionine  (cytosol)
   Genes: (D_herbacea_M_contig246_6605_1) or (D_herbacea_M_contig2_4827_1) or (D_herbacea_M_contig2_4984_1)

Genes: D_herbacea_M_contig2_4827_1, D_herbacea_M_contig36_9339_1, D_herbacea_M_contig66_13816_1, D_herbacea_M_contig246_6605_1, D_herbacea_M_contig2_4984_1